Enterobacterial common antigen biosynthesis in Biostraticola tofi

Class: Bacterial outer membrane biogenesis. Proteins placed by automatic annotation (unreviewed entries).

Member: dTDP-4-amino-4,6-dideoxygalactose transaminase (EC 2.6.1.59). Genes: wecE (EDC52_108120, A0A4R3YRS3)
  dTDP-4-amino-4,6-dideoxy-alpha-D-galactose + 2-oxoglutarate = dTDP-4-dehydro-6-deoxy-alpha-D-glucose + L-glutamate [RHEA:10368]
Member: UDP-N-acetylglucosamine 2-epimerase (non-hydrolyzing) (EC 5.1.3.14). Genes: wecB (EDC52_108125, A0A4R3YQ56)
  UDP-N-acetyl-alpha-D-glucosamine = UDP-N-acetyl-alpha-D-mannosamine [RHEA:17213]
Member: UDP-N-acetyl-D-mannosamine dehydrogenase (EC 1.1.1.336). Genes: wecC (EDC52_108124, A0A4R3YM93)
  UDP-N-acetyl-alpha-D-mannosamine + 2 NAD(+) + H2O = UDP-N-acetyl-alpha-D-mannosaminouronate + 2 NADH + 3 H(+) [RHEA:25780]
Member: UDP-N-acetylglucosamine--undecaprenyl-phosphate N-acetylglucosaminephosphotransferase (EC 2.7.8.33). Genes: wecA (EDC52_108127, A0A4R3YN29)
  di-trans,octa-cis-undecaprenyl phosphate + UDP-N-acetyl-alpha-D-glucosamine = N-acetyl-alpha-D-glucosaminyl-di-trans,octa-cis-undecaprenyl diphosphate + UMP [RHEA:28090]
Member: lipopolysaccharide N-acetylmannosaminouronosyltransferase (EC 2.4.1.180). Genes: wecG (EDC52_108116, A0A4V2W3X4)
  UDP-N-acetyl-alpha-D-mannosaminouronate + N-acetyl-alpha-D-glucosaminyl-di-trans,octa-cis-undecaprenyl diphosphate = beta-D-ManNAcA-(1->4)-alpha-D-GlcNAc-di-trans,octa-cis-undecaprenyl diphosphate + UDP + H(+) [RHEA:28366]
Other members. Genes: wzyE (EDC52_108117, A0A4R3YN20), wzxE (EDC52_108119, A0A4R3YNA7), wecH (EDC52_105113, A0A4R3YSP2), wzzE (EDC52_108126, A0A4V2W3X2)
